Organism: Erigeron canadensis
Source: MapMan bin assignment (PLAZA 5.0)

Component SGF11 (1):
ECA248G1932

Component UBP22 (2):
ECA246G3455, ECA236G0724

MapMan bin: RNA biosynthesis > RNA polymerase II-dependent transcription > transcription co-activation > SAGA complex > DUB histone deubiquitinating module
Identifier: 15.3.4.3.2
Parent bin: RNA biosynthesis > RNA polymerase II-dependent transcription > transcription co-activation > SAGA complex
Child terms with annotated genes: RNA biosynthesis > RNA polymerase II-dependent transcription > transcription co-activation > SAGA complex > DUB histone deubiquitinating module > component SGF11 (1); RNA biosynthesis > RNA polymerase II-dependent transcription > transcription co-activation > SAGA complex > DUB histone deubiquitinating module > component UBP22 (2)
